MapMan bin: Protein biosynthesis > mRNA quality control > NMD Nonsense-Mediated Decay > effector protein (UPF1)
Species: Triticum aestivum
Database: MapMan bin assignment (PLAZA 5.0)
Identifier: 17.3.2.3
Parent bin: Protein biosynthesis > mRNA quality control > NMD Nonsense-Mediated Decay

Genes assigned to this bin (3):
- LOC123052735 (regulator of nonsense transcripts 1 homolog)
- LOC123188489 (regulator of nonsense transcripts 1 homolog)
- LOC123044827 (regulator of nonsense transcripts 1 homolog)
